Organism: Oryza rufipogon

Inferred computationally, by protein orthology, from the curated rice pathway; names of forms and residue numbers follow that pathway's proteins.

Steps, following the curated links (steps without a link are placed after those that make their inputs):

Step 1: fungal pathogen recognition step1 by LYP6
LYP6 (ORUFI06G07110) [plasma membrane] + chitin [extracellular region] → chitin:LYP6 [plasma membrane]
Where:
  chitin = complex of GlcNAc
  GlcNAc = aldehydo-N-acetyl-D-glucosamine
  chitin:LYP6 = complex of LYP6 (ORUFI06G07110), chitin (from fungal pathogen)
  chitin (from fungal pathogen) = complex of GlcNAc
Next: step 2

Step 2: Fungal recognition step 2: LYP6:chitin activates CERK1
CERK1:RacGEF1 + chitin:LYP6 → chitin:LYP6:phospho-CERK1:RacGEF1
Takes place in: plasma membrane
Where:
  CERK1:RacGEF1 = complex of ORUFI01G40640, CERK1 (ORUFI08G24430)
  chitin:LYP6:phospho-CERK1:RacGEF1 = complex of chitin:LYP6, phospho-phosphorylated-CERK1 (ORUFI08G24430), ORUFI01G40640
  phospho-phosphorylated-CERK1 (ORUFI08G24430): with phosphorylated residue
Next: step 3

Step 3: Fungal recognition by LYP6 step 3: activation of Rac1
GTP [cytosol] + Rac1GTPase:GDP [plasma membrane] → GDP [cytosol] + Rac1GTPase:GTP [plasma membrane]
Enzyme or catalyst: chitin:LYP6:phospho-CERK1:RacGEF1 [plasma membrane], guanyl-nucleotide exchange factor activity
Where:
  Rac1GTPase:GDP = complex of RAC1 (ORUFI01G08960), GDP
  Rac1GTPase:GTP = complex of RAC1 (ORUFI01G08960)
Next: step 10

Step 4: Fungal recognition step 2: CEBiP:chitin activates CERK1
CERK1:RacGEF1 + 2xCEBiP:Chitin → Chitin:CEBiP:PhosCERK1:RacGEF1
Takes place in: plasma membrane
Where:
  2xCEBiP:Chitin = complex of 2 CEBiP (ORUFI03G02430), chitin (from fungal pathogen)
  Chitin:CEBiP:PhosCERK1:RacGEF1 = complex of ORUFI01G40640, phospho-phosphorylated-CERK1 (ORUFI08G24430), 2xCEBiP:Chitin

Step 5: Fungal recognition Step 3: activation of Rac1 by Chitin: CEBiP:-phospho-CERK1:RacGEF1
GTP [cytosol] + 2 Rac1GTPase:GDP [plasma membrane] → GDP [cytosol] + Rac1GTPase:GTP [plasma membrane]
Enzyme or catalyst: Chitin:CEBiP:PhosCERK1:RacGEF1 [plasma membrane], guanyl-nucleotide exchange factor activity
Next: step 10

Step 6: Fungal recognition by LYP4 step 3: activation of Rac1
GTP [cytosol] + Rac1GTPase:GDP [plasma membrane] → GDP [cytosol] + Rac1GTPase:GTP [plasma membrane]
Enzyme or catalyst: chitin:LYP4:phospho-CERK1:RacGEF1 [plasma membrane], guanyl-nucleotide exchange factor activity
Where:
  chitin:LYP4:phospho-CERK1:RacGEF1 = complex of chitin:LYP4, phospho-phosphorylated-CERK1 (ORUFI08G24430), ORUFI01G40640
  chitin:LYP4 = complex of LYP4 (ORUFI09G13360), chitin (from fungal pathogen)
Next: step 10

Step 7: Bacterial pathogen recognition by LYP4 step 3: activation of Rac1
GTP [cytosol] + Rac1GTPase:GDP [plasma membrane] → GDP [cytosol] + Rac1GTPase:GTP [plasma membrane]
Enzyme or catalyst: peptidoglycan:LYP4:Phospho-CERK1:RacGEF1: [plasma membrane], guanyl-nucleotide exchange factor activity
Where:
  peptidoglycan:LYP4:Phospho-CERK1:RacGEF1: = complex of peptidoglycan:LYP4, phospho-phosphorylated-CERK1 (ORUFI08G24430), ORUFI01G40640
  peptidoglycan:LYP4 = complex of LYP4 (ORUFI09G13360), Peptidoglycan (from bacterial pathogen)
  Peptidoglycan (from bacterial pathogen) = complex of peptidoglycan
  peptidoglycan (as a complex) = complex of peptidoglycan
Next: step 10

Step 8: dephosphorylation of Rac1:GTP
GDP [cytosol] + Rac1GTPase:GTP [plasma membrane] → GTP [cytosol] + Rac1GTPase:GDP [plasma membrane]
Activated by: ORUFI07G25950 [nucleoplasm]

Step 9: Bacterial recognition by LYP6 step3:activation of Rac1 by LYP6:phospho-CERK1:RacGEF1
GTP [cytosol] + Rac1GTPase:GDP [plasma membrane] → GDP [cytosol] + Rac1GTPase:GTP [plasma membrane]
Enzyme or catalyst: peptidoglycan:LYP6:phospho-CERK1:RacGEF1: [plasma membrane], GTP-dependent protein kinase activity (EC 2.7.11)
Where:
  peptidoglycan:LYP6:phospho-CERK1:RacGEF1: = complex of peptidoglycan:LYP6, phospho-phosphorylated-CERK1 (ORUFI08G24430), ORUFI01G40640
  peptidoglycan:LYP6 = complex of LYP6 (ORUFI06G07110), Peptidoglycan (from bacterial pathogen)
Next: step 10

Step 10: RBOHB generate superoxide in plasma membrane in response to biotic stress
O2 + NADPH → NADP+ + H+ + O2.-
Takes place in: cytosol
Enzyme or catalyst: phospho-phosphorylated-RBOHB (ORUFI01G16910) [plasma membrane], oxidoreductase activity, acting on NAD(P)H (EC 1.6)
Where:
  O2.- = superoxide
  phospho-phosphorylated-RBOHB (ORUFI01G16910): with phosphorylated residue

Step 11: phosphorylation of SPL11
SPL11 (ORUFI12G18120) → phospho-phosphorylated-SPL11 (ORUFI12G18120)
Takes place in: nucleoplasm
Enzyme or catalyst: ORUFI07G25950, protein kinase activity
Where:
  phospho-phosphorylated-SPL11 (ORUFI12G18120): with phosphorylated residue

Step 12: ubiquitination of SPIN6
ORUFI07G25950 → ORUFI07G25950 {ubiquitinylated lysine}
Takes place in: nucleoplasm
Enzyme or catalyst: phospho-phosphorylated-SPL11 (ORUFI12G18120), ubiquitin-ubiquitin ligase activity

Step 13: Superoxide dismutase cytosol
H+ + O2.- → O2 + H2O2
Takes place in: cytosol
Enzyme or catalyst: ORUFI03G18050, superoxide dismutase copper chaperone activity
Follows, from another pathway: RBOHs generate superoxide from oxygen in plasma membrane
Leads on, in another pathway, to: Catalase cytosol

Step 14: phosphorylation of RBOHB by SDS2 complex
RBOHB (ORUFI01G16910) → phospho-phosphorylated-RBOHB (ORUFI01G16910)
Takes place in: plasma membrane
Enzyme or catalyst: phospho-phosphorylated-RLCK176 (ORUFI05G00770) [cytosol], protein kinase activity
Where:
  phospho-phosphorylated-RLCK176 (ORUFI05G00770): with phosphorylated residue

Step 15: fungal pathogen recognition step1 by LYP4
LYP4 (ORUFI09G13360) [plasma membrane] + chitin [extracellular region] → chitin:LYP4 [plasma membrane]

Participating genes (11): ORUFI01G08960, ORUFI01G16910, ORUFI01G40640, ORUFI03G02430, ORUFI03G18050, ORUFI05G00770, ORUFI06G07110, ORUFI07G25950, ORUFI08G24430, ORUFI09G13360, ORUFI12G18120

Name of the pathway: Recognition of fungal and bacterial pathogens and immunity response
Plant Reactome R-ORU-9611432; GO: response to stress (GO:0006950)

Part of: Responses to stimuli: biotic stimuli and stresses